# IL17B
Organism: Ovis aries

Receptors in cell-cell communication lists:
IL17RB: listed by ConnectomeDB2025; inferred from the human pair; PMID 10749887